Organism: Zobellia galactanivorans. Proteins placed by automatic annotation (unreviewed entries).

Sub-pathway: D-xylulose 5-phosphate from L-arabinose (bacterial route)
Step 1 of 3: L-arabinose isomerase (EC 5.3.1.4). Genes: araA (zobellia_2001, G0L5A7)
  beta-L-arabinopyranose = L-ribulose [RHEA:14821]
Step 2 of 3: ribulokinase (EC 2.7.1.16). Genes: araB (zobellia_1998, G0LBG4)
  L-ribulose + ATP = L-ribulose 5-phosphate + ADP + H(+) [RHEA:22072]
  D-ribulose + ATP = D-ribulose 5-phosphate + ADP + H(+) [RHEA:17601]

Pathway: L-arabinose degradation via L-ribulose (carbohydrate degradation) in Zobellia galactanivorans.
